# UTP20
Organism: Homo sapiens
Evidence: text mining, prediction, high-throughput screens or automatic expansion of pathway diagrams; not curated as such by hand
Identifier: O75691
Protein name: Small subunit processome component 20 homolog

Text-mined or predicted regulation:
1. Transcription factors without a cited paper, each regulates transcription of UTP20: CEBPA, CTCF, ETS1, FOXA1 [PAZAR, DoRothEA confidence D]; E2F4 [ARACNe-GTEx, PAZAR, DoRothEA confidence D]; GLYR1 [ReMap, DoRothEA confidence D]; MITF [HOCOMOCO, PAZAR, DoRothEA confidence C]; MXI1, SIN3A, USF1, YY1 [ENCODE-proximal]